A KEGG organism pathway
Organism: Chlamydia trachomatis A2497 (Prokaryotes > Bacteria > Chlamydiota > Chlamydia)
Derived from the reference map by orthology, which does not show that the pathway is active here.

Genes:
  mutS (CTR_7961): DNA mismatch repair protein [K03555]
  mutL (CTR_5781): DNA mismatch repair protein [K03572]
  uvrD (CTR_6121): DNA helicase [K03657; EC 5.6.2.4]
  xseA (CTR_3251): exodeoxyribonuclease VII large subunit [K03601; EC 3.1.11.6]
  xseB (CTR_3261): exodeoxyribonuclease VII small subunit [K03602; EC 3.1.11.6]
  recJ (CTR_4491): single-stranded-DNA-specific exonuclease [K07462; EC 3.1.-.-]
  ssb (CTR_0441): single-strand DNA binding protein [K03111]
  dnaE (CTR_5481): DNA polymerase III alpha subunit [K02337; EC 2.7.7.7]
  dnaN (CTR_0741): DNA polymerase III, beta chain [K02338; EC 2.7.7.7]
  dnaX (CTR_3311): DNA polymerase III subunit gamma/tau [K02343; EC 2.7.7.7]
  dnaX (CTR_1811): DNA polymerase III subunit gamma/tau [K02343; EC 2.7.7.7]
  CTR_0461: conserved hypothetical protein [K02340; EC 2.7.7.7]
  dnaQ2 (CTR_5391): DNA polymerase III, epsilon chain [K02342; EC 2.7.7.7]
  dnaQ (CTR_2561): DNA polymerase III, epsilon chain [K02342; EC 2.7.7.7]
  dnlJ (CTR_1451): NAD-dependent DNA ligase [K01972; EC 6.5.1.2]

The pathway described above: Mismatch repair - Chlamydia trachomatis A2497
KEGG pathway cty03430
Class: Genetic Information Processing > Replication and repair

DNA mismatch repair (MMR) is a highly conserved biological pathway that plays a key role in maintaining genomic stability. MMR corrects DNA mismatches generated during DNA replication, thereby preventing mutations from becoming permanent in dividing cells. MMR also suppresses homologous recombination and was recently shown to play a role in DNA damage signaling. Defects in MMR are associated with genome-wide instability, predisposition to certain types of cancer including HNPCC, resistance to certain chemotherapeutic agents, and abnormalities in meiosis and sterility in mammalian systems. The Escherichia coli MMR pathway has been extensively studied and is well characterized. In E. coli, the mismatch-activated MutS-MutL-ATP complex licenses MutH to incise the nearest unmethylated GATC sequence. UvrD and an exonuclease generate a gap. This gap is filled by pol III and DNA ligase. The GATC sites are then methylated by Dam. Several human MMR proteins have been identified based on their homology to E. coli MMR proteins. These include human homologs of MutS and MutL. Although E. coli MutS and MutL proteins are homodimers, human MutS and MutL homologs are heterodimers. The role of hemimethylated dGATC sites as a signal for strand discrimination is not conserved from E. coli to human. Human MMR is presumed to be nick-directed in vivo, and is thought to discriminate daughter and template strands using a strand-specific nick.
